Organism: Mohoua ochrocephala. Proteins placed by automatic annotation (unreviewed entries).

Other members. Genes: Fads1_1 (MOHOCH_R05950, A0A7K7WZM7)

Pathway: polyunsaturated fatty acid biosynthesis (lipid metabolism) in Mohoua ochrocephala.
